NOD-like receptor signaling pathway - Balearica regulorum gibbericeps (East African grey crowned-crane)
KEGG pathway breg04621
Organism: Balearica regulorum gibbericeps (East African grey crowned-crane) (Eukaryotes > Animals > Birds > other Neoaves)
Projected from a reference pathway through KEGG orthologs, so not all of it need apply to this organism.
Only part of this genome's gene assignments is listed here.
Class: Organismal Systems > Immune system

[Interactions and regulation (reference wiring, genes placed by orthology)]
- SUGT1 activates NOD1.
- NOD1 activates ATG16L1 and RIPK2/104644152 [RIPK2].
- ATG16L1 binds ATG5 and ATG12.
- ATG16L1 activates GABARAPL1 group (GABARAPL1, GABARAPL2, MAP1LC3C, MAP1LC3B, 104638792 [MAP1LC], 104642569 [MAP1LC]).
- ATG12 activates GABARAPL1 group.
- ATG5 binds ATG12.
- ATG5 activates GABARAPL1 group.
- RIPK2/104644152 [RIPK2] activates TAB1/TAB2/TAB3 and TRAF3.
- TAB1/TAB2/TAB3 binds MAP3K7.
- MAP3K7 activates CHUK/IKBKB, MAPK1, MAPK10/MAPK8/MAPK9 and MAPK12 group (MAPK12, MAPK13, MAPK11, MAPK14) by phosphorylation.
- CHUK/IKBKB phosphorylates NFKBIA.
- NFKBIA dissociates from NFKB1.
- NFKB1 activates IL1B, IL18, IL6, 104631187 [IL8]/104632443 [IL8] and 104631097 [CCL5].
- MAPK1 activates JUN by phosphorylation.
- JUN activates IL1B, IL18, IL6, 104631187 [IL8]/104632443 [IL8] and 104631097 [CCL5].
- MAPK12 group activates JUN by phosphorylation.
- MAPK10/MAPK8/MAPK9 activates JUN by phosphorylation.
- XIAP activates RIPK2/104644152 [RIPK2] by ubiquitination.
- BIRC2 activates RIPK2/104644152 [RIPK2] by ubiquitination.
- CARD9 activates RIPK2/104644152 [RIPK2].
- TRAF2/TRAF5/TRAF6 activates RIPK2/104644152 [RIPK2].
- TNFAIP3 activates RIPK2/104644152 [RIPK2].
- NLRX1 inhibits MAVS.
- MAVS activates TRAF3.
- ATP activates P2RX7.
- CTSB activates NLRP3/NLRP6.
- NLRP3/NLRP6 binds CARD8.
- Calcium cation activates CASR/GPRC6A.
- CASR/GPRC6A activates PLCB4/PLCB2/PLCB1.
- PLCB4/PLCB2/PLCB1 activates D-myo-Inositol 1,4,5-trisphosphate.
- D-myo-Inositol 1,4,5-trisphosphate activates ITPR1/ITPR2/ITPR3.
- ITPR1/ITPR2/ITPR3 activates Calcium cation.
- Calcium cation activates NLRP3/NLRP6.
- NEK7 activates NLRP3/NLRP6.
- BRCC3 activates NLRP3/NLRP6.
- CASP8/104630662 [CASP8] activates 104640475 [CASP1].
- CASP8/104630662 [CASP8] binds FADD.
- TLR4 activates TICAM1 and MYD88.
- MYD88 activates IRAK4.
- IRAK4 binds TRAF6.
- IFNK/104638918 [IFNA] activates IFNAR1/IFNAR2.
- IFNAR1/IFNAR2 activates JAK1 and TYK2.
- JAK1 binds TYK2.
- JAK1 activates STAT1.
- NAMPT activates CYBB.
- L-Homocysteine activates CYBB.
- RIPK1 activates DNM1L.
- MAVS activates NLRP3/NLRP6 by binding.
- MAVS binds MFN1/MFN2.
- TXNIP binds TXN/TXN2.
- TXNIP activates NLRP3/NLRP6.
- SUGT1 activates NLRP3/NLRP6.
- SUGT1 binds HSP90AA1/HSP90AB1.
- HSP90AA1/HSP90AB1 binds NLRP3/NLRP6.
- Nitric oxide inhibits NLRP3/NLRP6.
- NFKBIA activates NFKB1 by dissociation.
- NFKB1 activates NLRP3/NLRP6.
- NAIP activates NLRC4.
- 104640475 [CASP1] activates IL1B and IL18.
- RHOA activates PKN2.
- PRKCD activates NLRC4 by phosphorylation.
- STING1 activates TBK1.
- TBK1 activates NFKB1.
- NFKB1 activates IFNK/104638918 [IFNA].

[Genes]
- RNASEL (104635656): ribonuclease L [K01165]
- CTSB (104638925): cathepsin B [K01363; EC 3.4.22.1]
- 104640475: caspase-1-like [K01370; EC 3.4.22.36]
- BCL2 (104634110): apoptosis regulator Bcl-2 [K02161]
- FADD (104632863): LOW QUALITY PROTEIN: FAS-associated death domain protein [K02373]
- NFKB1 (104643753): nuclear factor NF-kappa-B p105 subunit [K02580]
- RIPK1 (104629950): receptor-interacting serine/threonine-protein kinase 1 [K02861; EC 2.7.11.1]
- TRAF2 (104643597): LOW QUALITY PROTEIN: TNF receptor-associated factor 2 [K03173; EC 2.3.2.27]
- TRAF3 (104642394): TNF receptor-associated factor 3 [K03174]
- TRAF6 (104641124): TNF receptor-associated factor 6 [K03175; EC 2.3.2.27]
- PANX1 (104636315): pannexin 1 [K03443]
- NAMPT (104630251): nicotinamide phosphoribosyltransferase [K03462; EC 2.4.2.12]
- TXN (104638485): thioredoxin [K03671]
- TXN2 (104640578): thioredoxin, mitochondrial [K03671]
- HSP90AA1 (104636905): heat shock protein HSP 90-alpha [K04079]
- HSP90AB1 (104637428): heat shock protein HSP 90-beta isoform X1 [K04079]
- MAPK1 (104641266): LOW QUALITY PROTEIN: mitogen-activated protein kinase 1-like [K04371; EC 2.7.11.24]
- 104630662: caspase-8-like [K04398; EC 3.4.22.61]
- CASP8 (104637070): caspase-8 [K04398; EC 3.4.22.61]
- TAB1 (104632639): TGF-beta-activated kinase 1 and MAP3K7-binding protein 1 [K04403]
- TAB2 (104641813): TGF-beta-activated kinase 1 and MAP3K7-binding protein 2 [K04404]
- MAP3K7 (104642124): mitogen-activated protein kinase kinase kinase 7 isoform X1 [K04427; EC 2.7.11.25]
- MAPK10 (104633724): mitogen-activated protein kinase 10 [K04440; EC 2.7.11.24]
- MAPK8 (104641693): mitogen-activated protein kinase 8 isoform X1 [K04440; EC 2.7.11.24]
- MAPK9 (104643707): mitogen-activated protein kinase 9 isoform X1 [K04440; EC 2.7.11.24]
- MAPK12 (104636179): mitogen-activated protein kinase 12 [K04441; EC 2.7.11.24]
- MAPK13 (104637918): mitogen-activated protein kinase 13 [K04441; EC 2.7.11.24]
- MAPK11 (104638381): mitogen-activated protein kinase 11 [K04441; EC 2.7.11.24]
- MAPK14 (104638505): mitogen-activated protein kinase 14 [K04441; EC 2.7.11.24]
- JUN (104636702): transcription factor AP-1 [K04448]
- CHUK (104642304): inhibitor of nuclear factor kappa-B kinase subunit alpha [K04467; EC 2.7.11.10]
- RHOA (104641328): transforming protein RhoA [K04513]
- IL1B (104643280): interleukin 1 beta [K04519]
- BCL2L1 (104638972): bcl-2-like protein 1 isoform X1 [K04570]
- CASR (104636648): calcium-sensing receptor [K04612]
- GPRC6A (104643478): G protein-coupled receptor family C group 6 member A [K04622]
- XIAP (104641708): E3 ubiquitin-protein ligase XIAP [K04725; EC 2.3.2.27]
- MYD88 (104633883): myeloid differentiation primary response protein MyD88 [K04729]
- IRAK4 (104633553): LOW QUALITY PROTEIN: interleukin-1 receptor-associated kinase 4 [K04733; EC 2.7.11.1]
- NFKBIA (104638129): NF-kappa-B inhibitor alpha [K04734]
- ITPR1 (104640667): inositol 1,4,5-trisphosphate receptor type 1 [K04958]
- ITPR2 (104641733): inositol 1,4,5-trisphosphate receptor type 2 [K04959]
- ITPR3 (104634835): inositol 1,4,5-trisphosphate receptor type 3 [K04960]
- TRPV2 (104629975): transient receptor potential cation channel subfamily V member 2 [K04971]
- TRPM2 (104638717): transient receptor potential cation channel subfamily M member 2 [K04977; EC 3.6.1.13]
- IFNAR1 (104629033): interferon alpha/beta receptor 1 [K05130]
- IFNAR2 (104637380): interferon alpha/beta receptor 2 [K05131]
- P2RX7 (104638610): LOW QUALITY PROTEIN: P2X purinoceptor 7 [K05220]
- IL6 (104634214): interleukin-6 [K05405]
- TBK1 (104629536): serine/threonine-protein kinase TBK1 [K05410; EC 2.7.11.10]
- TBK1 (104642808): serine/threonine-protein kinase TBK1-like [K05410; EC 2.7.11.10]
- IFNK (104635742): interferon alpha [K05414]
- 104638918: interferon alpha [K05414]
- IL18 (104630922): interleukin-18 [K05482]
- TICAM1 (104633692): TIR domain-containing adapter molecule 1 [K05842]
- PLCB4 (104629864): 1-phosphatidylinositol 4,5-bisphosphate phosphodiesterase beta-4 [K05858; EC 3.1.4.11]
- PLCB2 (104636633): 1-phosphatidylinositol 4,5-bisphosphate phosphodiesterase beta-2 [K05858; EC 3.1.4.11]
- PLCB1 (104639332): 1-phosphatidylinositol 4,5-bisphosphate phosphodiesterase beta-1 [K05858; EC 3.1.4.11]
- VDAC1 (104630389): voltage-dependent anion-selective channel protein 1 [K05862]
- MFN2 (104631994): mitofusin-2 [K06030; EC 3.6.5.-]
- PRKCD (104637745): protein kinase C delta type isoform X1 [K06068; EC 2.7.11.13]
- YWHAE (104635470): 14-3-3 protein epsilon [K06630]
- IKBKB (104630091): inhibitor of nuclear factor kappa-B kinase subunit beta [K07209; EC 2.7.11.10]
- ATG12 (104634575): ubiquitin-like protein ATG12 [K08336]
- ATG5 (104632419): autophagy protein 5 [K08339]
- GABARAPL1 (104640890): gamma-aminobutyric acid receptor-associated protein-like 1 [K08341]
- GABARAPL2 (104643066): gamma-aminobutyric acid receptor-associated protein-like 2 [K08341]
- NOD1 (104635435): nucleotide-binding oligomerization domain-containing protein 1 [K08727]
- RIPK2 (104640084): receptor-interacting serine/threonine-protein kinase 2 [K08846; EC 2.7.11.1]
- 104644152: receptor-interacting serine/threonine-protein kinase 2-like [K08846; EC 2.7.11.1]
- TRAF5 (104639800): TNF receptor-associated factor 5 [K09849]
- 104631187: interleukin 8 [K10030]
- 104632443: interleukin 8 [K10030]
- TLR4 (104636809): toll-like receptor 4 [K10160]
- MAP1LC3C (104638472): microtubule-associated proteins 1A/1B light chain 3C [K10435]
- 104638792: LOW QUALITY PROTEIN: microtubule-associated proteins 1A/1B light chain 3A-like [K10435]
- 104642569: microtubule-associated proteins 1A/1B light chain 3C-like [K10435]
- MAP1LC3B (104643693): microtubule-associated proteins 1A/1B light chain 3B [K10435]
- JAK1 (104642521): tyrosine-protein kinase JAK1 isoform X1 [K11217; EC 2.7.10.2]
- TYK2 (104640643): non-receptor tyrosine-protein kinase TYK2 [K11219; EC 2.7.10.2]
- STAT1 (104643105): signal transducer and activator of transcription 1-alpha/beta [K11220]
- TNFAIP3 (104629590): tumor necrosis factor alpha-induced protein 3 [K11859; EC 3.4.19.12]
- BRCC3 (104632204): BRCA1/BRCA2-containing complex subunit 3 [K11864; EC 3.4.19.-]
- 104631097: C-C motif chemokine 5 [K12499]
- MAVS (104643426): mitochondrial antiviral-signaling protein [K12648]
- TANK (104635615): TRAF family member-associated NF-kappa-B activator isoform X1 [K12650]
- NLRX1 (104643826): NLR family member X1 [K12653]
- STING1 (104642929): stimulator of interferon genes protein [K12654]
- TAB3 (104641034): TGF-beta-activated kinase 1 and MAP3K7-binding protein 3 [K12793]
- CARD9 (104643381): caspase recruitment domain-containing protein 9 [K12794]
- SUGT1 (104641425): suppressor of G2 allele of SKP1 [K12795]
- ERBIN (104634635): erbb2-interacting protein [K12796]
- NLRP3 (104633682): NACHT, LRR and PYD domains-containing protein 3 [K12800]
- NLRP6 (104634393): NACHT, LRR and PYD domains-containing protein 3-like [K12800]
- CARD8 (104636983): caspase recruitment domain-containing protein 8 [K12801]
- PSTPIP1 (104643138): proline-serine-threonine phosphatase-interacting protein 1 [K12804]
- NLRC4 (104640928): NLR family CARD domain-containing protein 4 [K12805]
- NAIP (104631059): baculoviral IAP repeat-containing protein 1 [K12807]
- VDAC2 (104633336): voltage-dependent anion-selective channel protein 2 isoform X1 [K15040]
- VDAC3 (104631340): voltage-dependent anion-selective channel protein 3 isoform X1 [K15041]
- BIRC2 (104633402): baculoviral IAP repeat-containing protein 2/3 [K16060]
- DNM1L (104632735): dynamin-1-like protein [K17065; EC 3.6.5.5]
- ATG16L1 (104636512): autophagy-related protein 16-1 isoform X1 [K17890]
- MCU (104632019): LOW QUALITY PROTEIN: calcium uniporter protein, mitochondrial [K20858]
- NEK7 (104641856): serine/threonine-protein kinase Nek7 [K20876; EC 2.7.11.34]
- 104633080: guanylate-binding protein 1/3/4/7 [K20899]
- ANTXRL (104638186): anthrax toxin receptor 1-like [K20909]
- TXNIP (104640524): thioredoxin-interacting protein [K20910]
- TP53BP1 (104637446): tumor suppressor p53-binding protein 1 [K20915]
- 104631045: beta-defensin 4 [K21100]
- MFN1 (104643572): mitofusin-1 isoform X1 [K21356; EC 3.6.5.-]
- CYBB (104630015): cytochrome b-245 heavy chain [K21421; EC 1.-.-.-]
- PKN2 (104643733): serine/threonine-protein kinase N2 [K23691; EC 2.7.11.13]
